A KEGG organism pathway
Organism: Microbulbifer hydrolyticus (Prokaryotes > Bacteria > other Gammaproteobacteria > Microbulbifer)
The steps and any description are KEGG's general ones. This genome's genes are matched to them by orthology.

## Reaction sequence 1
Step 1: D-Erythrose 4-phosphate <=> 4-Phospho-D-erythronate. D-Erythrose 4-phosphate + NAD+ + H2O <=> 4-Phospho-D-erythronate + NADH + H+ (R01825, EC 1.2.1.72). Catalysed by D-erythrose 4-phosphate dehydrogenase: gap (GTQ55_02405).
Step 2: 4-Phospho-D-erythronate <=> 2-Oxo-3-hydroxy-4-phosphobutanoate. 4-Phospho-D-erythronate + NAD+ <=> 2-Oxo-3-hydroxy-4-phosphobutanoate + NADH + H+ (R04210, EC 1.1.1.290). Catalysed by erythronate-4-phosphate dehydrogenase: GTQ55_12395.
Step 3: 2-Oxo-3-hydroxy-4-phosphobutanoate <=> O-Phospho-4-hydroxy-L-threonine. O-Phospho-4-hydroxy-L-threonine + 2-Oxoglutarate <=> 2-Oxo-3-hydroxy-4-phosphobutanoate + L-Glutamate (R05085, EC 2.6.1.52). Catalysed by phosphoserine aminotransferase: serC (GTQ55_10765).
Step 4: O-Phospho-4-hydroxy-L-threonine => 2-Amino-3-oxo-4-phosphonooxybutyrate. O-Phospho-4-hydroxy-L-threonine + NAD+ <=> 2-Amino-3-oxo-4-phosphonooxybutyrate + NADH + H+ (R05681, EC 1.1.1.262). Catalysed by 4-hydroxythreonine-4-phosphate dehydrogenase: pdxA (GTQ55_16090).
Step 5: 2-Amino-3-oxo-4-phosphonooxybutyrate => 3-Amino-2-oxopropyl phosphate. 2-Amino-3-oxo-4-phosphonooxybutyrate <=> 3-Amino-2-oxopropyl phosphate + CO2 (R07406, EC 1.1.1.262). Catalysed by 4-hydroxythreonine-4-phosphate dehydrogenase: pdxA.
Step 6: 3-Amino-2-oxopropyl phosphate => Pyridoxine phosphate. 3-Amino-2-oxopropyl phosphate + 1-Deoxy-D-xylulose 5-phosphate <=> Pyridoxine phosphate + Orthophosphate + 2 H2O (R05838, EC 2.6.99.2). Catalysed by pyridoxine 5-phosphate synthase: GTQ55_11520.
Step 7: Pyridoxine phosphate => Pyridoxal phosphate. Pyridoxine phosphate + Oxygen <=> Hydrogen peroxide + Pyridoxal phosphate (R00278, EC 1.4.3.5). Catalysed by pyridoxamine 5'-phosphate oxidase: pdxH (GTQ55_11635).

## Further reactions
* O-Phospho-4-hydroxy-L-threonine => 4-Hydroxy-L-threonine. O-Phospho-4-hydroxy-L-threonine + H2O <=> 4-Hydroxy-L-threonine + Orthophosphate (R05086, EC 4.2.3.1). Catalysed by threonine synthase: GTQ55_11280.
* Pyridoxine <=> Pyridoxal. Pyridoxine + Oxygen <=> Pyridoxal + Hydrogen peroxide (R01711, EC 1.4.3.5). Catalysed by pyridoxamine 5'-phosphate oxidase: pdxH.
* Pyridoxamine phosphate => Pyridoxal phosphate. Pyridoxamine phosphate + H2O + Oxygen <=> Pyridoxal phosphate + Ammonia + Hydrogen peroxide (R00277, EC 1.4.3.5). Catalysed by pyridoxamine 5'-phosphate oxidase: pdxH.
* Pyridoxamine <=> Pyridoxal. Pyridoxamine + H2O + Oxygen <=> Pyridoxal + Ammonia + Hydrogen peroxide (R01710, EC 1.4.3.5). Catalysed by pyridoxamine 5'-phosphate oxidase: pdxH.

Name of this pathway: Vitamin B6 metabolism - Microbulbifer hydrolyticus
KEGG pathway mhyd00750
Class: Metabolism > Metabolism of cofactors and vitamins

## Modules complete in this genome
* Pyridoxal phosphate biosynthesis, erythrose-4P => pyridoxal-P (M00124)
